# Coenzyme metabolism > chlorophyll metabolism > chlorophyll biosynthesis > Mg-protoporphyrin IX O-methyltransferase (CHLM)

Organism: Utricularia gibba
Source: MapMan bin assignment (PLAZA 5.0)

Genes assigned to this bin (2):
- unitig_736.g22830
- unitig_899.g14822

Identifier: 7.13.1.2
Parent bin: Coenzyme metabolism > chlorophyll metabolism > chlorophyll biosynthesis
